A KEGG organism pathway
Organism: Phocoena phocoena (harbor porpoise) (Eukaryotes > Animals > Mammals > Artiodactyla)
The steps and any description are KEGG's general ones. This genome's genes are matched to them by orthology.
Only part of this genome's gene assignments is listed here.

Interactions and regulation (reference wiring, genes placed by orthology)
  Key: -> activation, -| inhibition, => induced expression, =| repressed expression, --- binding, -+- dissociation, ..> indirect effect, -/- lost interaction, ... state change.
  PTPRC -> HCK/LYN (dephosphorylation)
  HCK/LYN -> 136132514 [FCGR2A]; 136124272 [FCGR3]; GAB2 (phosphorylation)
  GAB2 --- PIK3CB group (PIK3CB, PIK3CA, PIK3CD, PIK3R1, PIK3R2, PIK3R3)
  PIK3CB group -> PLCG1/PLCG2 (binding/association)
  PIK3CB group -> the complex of DNM2 + BIN1/AMPH (indirect effect)
  PIK3CB group -> Phosphatidylinositol-3,4,5-trisphosphate
  Phosphatidylinositol-3,4,5-trisphosphate --- PLCG1/PLCG2
  Phosphatidylinositol-3,4,5-trisphosphate -> PLD1/PLD2; AKT1/AKT3/AKT2
  Phosphatidylinositol-3,4,5-trisphosphate -> MYO10 (indirect effect)
  AKT1/AKT3/AKT2 -> RPS6KB2/RPS6KB1
  PLCG1/PLCG2 -> D-myo-Inositol 1,4,5-trisphosphate; Diacylglycerol
  Diacylglycerol -> PRKCD/PRKCE
  PRKCD/PRKCE -| MARCKS/MARCKSL1 (phosphorylation)
  PRKCD/PRKCE -> RAF1; PLA2G6
  RAF1 -> MAP2K1 (phosphorylation)
  MAP2K1 -> MAPK1/MAPK3 (phosphorylation)
  MAPK1/MAPK3 -> PLA2G4E group (PLA2G4E, PLA2G4B, PLA2G4F, PLA2G4D, PLA2G4A)
  PLA2G4E group -> Arachidonate
  PLA2G6 -> Arachidonate
  PLD1/PLD2 -> SPHK1/SPHK2
  PLD1/PLD2 -> Phosphatidate
  Phosphatidate -> PIP5K1C/PIP5K1B/PIP5K1A; PLPP1/PLPP2/PLPP3
  PLPP1/PLPP2/PLPP3 -> Diacylglycerol
  PIP5K1C/PIP5K1B/PIP5K1A -> 1-Phosphatidyl-D-myo-inositol 4,5-bisphosphate
  1-Phosphatidyl-D-myo-inositol 4,5-bisphosphate --- GSN/SCIN (indirect effect)
  1-Phosphatidyl-D-myo-inositol 4,5-bisphosphate -> WAS
  WAS -> ACTR2 group (ACTR2, ACTR3, ACTR3B, ARPC5L, ARPC5, ARPC4, ARPC3, ARPC1B, ARPC1A, ARPC2, 136122289 [ACTR3])
  SPHK1/SPHK2 -> Sphingosine 1-phosphate
  136124272 [FCGR3] --- SYK
  136124272 [FCGR3] --- CRKL/CRK (indirect effect)
  SYK -> PIK3CB group; PLCG1/PLCG2 (phosphorylation)
  SYK -> PLD1/PLD2; ARF6; VAV1/VAV2/VAV3 (indirect effect)
  ARF6 -> PLD1/PLD2; PIP5K1C/PIP5K1B/PIP5K1A
  VAV1/VAV2/VAV3 -> RAC1/RAC2
  VAV1/VAV2/VAV3 -> CDC42 (indirect effect)
  CDC42 -> the complex of WAS + VASP
  RAC1/RAC2 -> PIP5K1C/PIP5K1B/PIP5K1A; PAK1
  RAC1/RAC2 -> WASF1/WASF2/WASF3; ARF6 (indirect effect)
  WASF1/WASF2/WASF3 -> ACTR2 group
  PAK1 -> LIMK1/LIMK2 (phosphorylation)
  LIMK1/LIMK2 -| CFL2/CFL1 (phosphorylation)
  CRKL/CRK -> DOCK1 (binding/association)
  DOCK1 -> RAC1/RAC2
  136132514 [FCGR2A] --- SYK
  136132514 [FCGR2A] --- CRKL/CRK (indirect effect)
  FCGR2B --- INPP5D/INPPL1
  LAT --- PIK3CB group
  136143288 [IGH] -> 136132514 [FCGR2A]; 136124272 [FCGR3] (binding/association)
  Calcium cation -> PRKCA/PRKCB/PRKCG; GSN/SCIN
  PRKCA/PRKCB/PRKCG -> PLA2G6; NCF1
  ASAP3/ASAP2/ASAP1 -> ARF6

Genes
  PIP5K1C (136119867): 1-phosphatidylinositol-4-phosphate 5-kinase [K00889; EC 2.7.1.68]
  PIP5K1B (136124223): 1-phosphatidylinositol-4-phosphate 5-kinase [K00889; EC 2.7.1.68]
  PIP5K1A (136136571): 1-phosphatidylinositol-4-phosphate 5-kinase [K00889; EC 2.7.1.68]
  PIK3CB (136121894): phosphatidylinositol-4,5-bisphosphate 3-kinase catalytic subunit alpha/beta/delta [K00922; EC 2.7.1.153]
  PIK3CA (136122218): phosphatidylinositol-4,5-bisphosphate 3-kinase catalytic subunit alpha/beta/delta [K00922; EC 2.7.1.153]
  PIK3CD (136137001): phosphatidylinositol-4,5-bisphosphate 3-kinase catalytic subunit alpha/beta/delta [K00922; EC 2.7.1.153]
  PLPP1 (136120063): phospholipid phosphatase [K01080; EC 3.1.3.4, 3.1.3.113, 3.1.3.114, 3.1.3.115]
  PLPP2 (136120630): phospholipid phosphatase [K01080; EC 3.1.3.4, 3.1.3.113, 3.1.3.114, 3.1.3.115]
  PLPP3 (136122894): phospholipid phosphatase [K01080; EC 3.1.3.4, 3.1.3.113, 3.1.3.114, 3.1.3.115]
  PLD1 (136122919): phospholipase D1/2 [K01115; EC 3.1.4.4]
  PLD2 (136138663): phospholipase D1/2 [K01115; EC 3.1.4.4]
  PLCG1 (136135729): phosphatidylinositol phospholipase C, gamma-1 [K01116; EC 3.1.4.11]
  PIK3R1 (136120986): phosphoinositide-3-kinase regulatory subunit alpha/beta/delta [K02649]
  PIK3R2 (136121133): phosphoinositide-3-kinase regulatory subunit alpha/beta/delta [K02649]
  PIK3R3 (136139988): phosphoinositide-3-kinase regulatory subunit alpha/beta/delta [K02649]
  PRKCA (136138678): classical protein kinase C alpha type [K02677; EC 2.7.11.13]
  INPP5D (136125475): phosphatidylinositol-3,4,5-trisphosphate 5-phosphatase 1 [K03084; EC 3.1.3.86]
  RAF1 (136129277): RAF proto-oncogene serine/threonine-protein kinase [K04366; EC 2.7.11.1]
  MAP2K1 (136118026): mitogen-activated protein kinase kinase 1 [K04368; EC 2.7.12.2]
  MAPK1 (136133325): mitogen-activated protein kinase 1/3 [K04371; EC 2.7.11.24]
  MAPK3 (136134400): mitogen-activated protein kinase 1/3 [K04371; EC 2.7.11.24]
  RAC1 (136135112): Ras-related C3 botulinum toxin substrate 1 [K04392]
  CDC42 (136132990): cell division control protein 42 [K04393]
  PAK1 (136127353): p21-activated kinase 1 [K04409; EC 2.7.11.1]
  CRKL (136133214): C-crk adapter molecule crk [K04438]
  CRK (136138462): C-crk adapter molecule crk [K04438]
  AKT1 (136118632): RAC serine/threonine-protein kinase [K04456; EC 2.7.11.1]
  AKT3 (136136354): RAC serine/threonine-protein kinase [K04456; EC 2.7.11.1]
  AKT2 (136141045): RAC serine/threonine-protein kinase [K04456; EC 2.7.11.1]
  RPS6KB2 (136126301): ribosomal protein S6 kinase beta [K04688; EC 2.7.11.1]
  RPS6KB1 (136138902): ribosomal protein S6 kinase beta [K04688; EC 2.7.11.1]
  SPHK1 (136138406): sphingosine kinase [K04718; EC 2.7.1.91]
  SPHK2 (136140373): sphingosine kinase [K04718; EC 2.7.1.91]
  VAV1 (136121020): guanine nucleotide exchange factor VAV [K05730]
  VAV2 (136124967): guanine nucleotide exchange factor VAV [K05730]
  VAV3 (136133627): guanine nucleotide exchange factor VAV [K05730]
  LIMK1 (136134478): LIM domain kinase 1 [K05743; EC 2.7.11.1]
  LIMK2 (136132430): LIM domain kinase 2 [K05744; EC 2.7.11.1]
  WAS (136142964): Wiskott-Aldrich syndrome protein [K05747]
  WASF2 (136129774): WAS protein family, member 2 [K05748]
  WASF1 (136132345): WAS protein family, member 1 [K05753]
  ARPC5L (136124368): actin related protein 2/3 complex, subunit 5 [K05754]
  ARPC5 (136125639): actin related protein 2/3 complex, subunit 5 [K05754]
  ARPC4 (136129513): actin related protein 2/3 complex, subunit 4 [K05755]
  ARPC3 (136132866): actin related protein 2/3 complex, subunit 3 [K05756]
  ARPC1B (136134493): actin related protein 2/3 complex, subunit 1A/1B [K05757]
  ARPC1A (136134494): actin related protein 2/3 complex, subunit 1A/1B [K05757]
  ARPC2 (136125576): actin related protein 2/3 complex, subunit 2 [K05758]
  CFL2 (136118229): cofilin [K05765]
  CFL1 (136126687): cofilin [K05765]
  GSN (136124247): gelsolin [K05768]
  SCIN (136128383): gelsolin [K05768]
  LYN (136136853): tyrosine-protein kinase Lyn [K05854; EC 2.7.10.2]
  SYK (136124155): spleen tyrosine kinase [K05855; EC 2.7.10.2]
  PLCG2 (136140438): phosphatidylinositol phospholipase C, gamma-2 [K05859; EC 3.1.4.11]
  PRKCD (136129854): novel protein kinase C delta type [K06068; EC 2.7.11.13]
  WASF3 (136137637): WAS protein family, member 3 [K06083]
  VASP (136140732): vasodilator-stimulated phosphoprotein [K06274]
  136124272: low affinity immunoglobulin gamma Fc receptor III [K06463]
  136132514: low affinity immunoglobulin gamma Fc receptor II-a [K06472]
  PTPRC (136118696): receptor-type tyrosine-protein phosphatase C [K06478; EC 3.1.3.48]
  136143288: immunoglobulin heavy chain [K06856]
  LAT (136135286): linker for activation of T cells family member 1 [K07362]
  RAC2 (136130879): Ras-related C3 botulinum toxin substrate 2 [K07860]
  ARF6 (136118030): ADP-ribosylation factor 6 [K07941]
  NCF1 (136135686): neutrophil cytosolic factor 1 [K08011]
  GAB2 (136126926): GRB2-associated-binding protein 2 [K08091]
  HCK (136134968): hemopoietic cell kinase [K08893; EC 2.7.10.2]
  ASAP3 (136122642): Arf-GAP with SH3 domain, ANK repeat and PH domain-containing protein [K12488]
  ASAP2 (136133464): Arf-GAP with SH3 domain, ANK repeat and PH domain-containing protein [K12488]
  ASAP1 (136137223): Arf-GAP with SH3 domain, ANK repeat and PH domain-containing protein [K12488]
  MYO10 (136121072): myosin X [K12559]
  FCGR2B (136128247): low affinity immunoglobulin gamma Fc receptor II-b [K12560]
  MARCKS (136132193): myristoylated alanine-rich C-kinase substrate [K12561]
  BIN1 (136126064): amphiphysin [K12562]
  AMPH (136128527): amphiphysin [K12562]
  MARCKSL1 (136132623): MARCKS-related protein [K13536]
  DOCK1 (136136199): dedicator of cytokinesis protein 1 [K13708]
  INPPL1 (136127416): phosphatidylinositol-3,4,5-trisphosphate 5-phosphatase 2 [K15909; EC 3.1.3.86]
  PLA2G4E (136118446): cytosolic phospholipase A2 [K16342; EC 3.1.1.4]
  PLA2G4B (136118837): cytosolic phospholipase A2 [K16342; EC 3.1.1.4]
  PLA2G4F (136119324): cytosolic phospholipase A2 [K16342; EC 3.1.1.4]
  PLA2G4D (136119325): cytosolic phospholipase A2 [K16342; EC 3.1.1.4]
  PLA2G4A (136121624): cytosolic phospholipase A2 [K16342; EC 3.1.1.4]
  PLA2G6 (136130445): calcium-independent phospholipase A2 [K16343; EC 3.1.1.4]
  ACTR2 (136133463): actin-related protein 2 [K17260]
  PRKCE (136133908): novel protein kinase C epsilon type [K18050; EC 2.7.11.13]
  136122289: actin-related protein 3 [K18584]
  ACTR3 (136125969): actin-related protein 3 [K18584]
  ACTR3B (136128047): actin-related protein 3 [K18584]
  PRKCB (136134693): classical protein kinase C beta type [K19662; EC 2.7.11.13]
  PRKCG (136141461): classical protein kinase C gamma type [K19663; EC 2.7.11.13]
  DNM2 (136120510): dynamin 2 [K23484; EC 3.6.5.5]

The pathway described above: Fc gamma R-mediated phagocytosis - Phocoena phocoena (harbor porpoise)
KEGG pathway pphc04666
Class: Organismal Systems > Immune system
